# Glycerolipid metabolism - Schistosoma haematobium (urinary blood fluke)
KEGG pathway shx00561
Organism: Schistosoma haematobium (urinary blood fluke) (Eukaryotes > Animals > other Protostomes > Flatworms)
Projected from a reference pathway through KEGG orthologs, so not all of it need apply to this organism.
Class: Metabolism > Lipid metabolism

## Triacylglycerol biosynthesis (module M00089, partly present)
(1) sn-Glycerol 3-phosphate => 1-Acyl-sn-glycerol 3-phosphate. Reaction R00851. No gene is listed for this step.
(2) 1-Acyl-sn-glycerol 3-phosphate => Phosphatidate. Phosphatidate + CoA <=> 1-Acyl-sn-glycerol 3-phosphate + Acyl-CoA (R02241, EC 2.3.1.51). Catalysed by lysocardiolipin and lysophospholipid acyltransferase: LCLAT1 (MS3_00001261); lysophospholipid acyltransferase 1/2: MBOAT1_1 (MS3_00002360), MBOAT1_4 (MS3_00004921); lysophosphatidiate acyltransferase: AGPAT5_1 (MS3_00002830).
(3) Phosphatidate => 1,2-Diacyl-sn-glycerol. Phosphatidate + H2O <=> 1,2-Diacyl-sn-glycerol + Orthophosphate (R02239, EC 3.1.3.4). Catalysed by phospholipid phosphatase: PLPP1 (MS3_00002913), MS3_00010269; phosphatidate phosphatase LPIN: ANK2_1 (MS3_00001937), LPIN2_2 (MS3_00007253).
(4) 1,2-Diacyl-sn-glycerol => Triacylglycerol. Triacylglycerol + CoA <=> 1,2-Diacyl-sn-glycerol + Acyl-CoA (R02251, EC 2.3.1.20). Catalysed by diacylglycerol O-acyltransferase 1: DGAT1_1 (MS3_00003249).

## Further reactions
* 1-Acylglycerol => Glycerol. 1-Acylglycerol + H2O <=> Glycerol + Fatty acid (R01351, EC 3.1.1.23). Catalysed by abhydrolase domain-containing protein 16A: ABHD16A_1 (MS3_00004146).
* Glycerol => sn-Glycerol 3-phosphate. ATP + Glycerol <=> ADP + sn-Glycerol 3-phosphate (R00847, EC 2.7.1.30). Catalysed by glycerol kinase: MS3_00008647.
* 1,2-Diacyl-sn-glycerol => Phosphatidate. ATP + 1,2-Diacyl-sn-glycerol <=> ADP + Phosphatidate (R02240, EC 2.7.1.107). Catalysed by diacylglycerol kinase (ATP): MS3_00001785, MS3_00002455.
* Glycerol <=> D-Glyceraldehyde. Glycerol + NAD+ <=> D-Glyceraldehyde + NADH + H+ (R01036, EC 1.1.1.21). Catalysed by aldehyde reductase: AKR1A1 (MS3_00008142).
* D-Glyceraldehyde <=> D-Glycerate. D-Glyceraldehyde + NAD+ + H2O <=> D-Glycerate + NADH + H+ (R01752, EC 1.2.1.3). Catalysed by aldehyde dehydrogenase (NAD+): ALDH1B1 (MS3_00008074); aldehyde dehydrogenase family 9 member A1: ALDH9A1_3 (MS3_00009869).
* Glycerol <=> D-Glyceraldehyde. Glycerol + NADP+ <=> D-Glyceraldehyde + NADPH + H+ (R01041, EC 1.1.1.21). Catalysed by aldehyde reductase: AKR1A1.
